Glycolysis/gluconeogenesis in Lactobacillus antri DSM 16041
Subsystem of AGORA2 Lactobacillus antri DSM 16041, a genome-scale metabolic model of Lactobacillus antri DSM 16041, version 2.01. It holds 25 reactions and 42 genes.
Reactions are grouped by the subsystem they have in other AGORA2 strains.

1. alcohol dehydrogenase (ethanol) (ALCD2x), EC 1.1.1.1, 1.1.1.71
   Ethanol + Nicotinamide adenine dinucleotide <=> Acetaldehyde + proton + Nicotinamide adenine dinucleotide - reduced  (cytoplasm)
   Genes: 525309.3.peg.1016 or 525309.3.peg.1220 or 525309.3.peg.762 or 525309.3.peg.794 or 525309.3.peg.862
   Rhea 25293; KEGG R00754; MetaNetX MNXR95725

2. Aldehyde Dehydrogenase (Acetaldehyde, NAD) (ALDD2x), EC 1.2.1.3, 1.2.1.5
   Acetaldehyde + Water + Nicotinamide adenine dinucleotide => Acetate + 2 proton + Nicotinamide adenine dinucleotide - reduced  (cytoplasm)
   Genes: 525309.3.peg.1219
   Rhea 25297; KEGG R00710; MetaNetX MNXR95749

3. Enolase (ENO), EC 4.2.1.11
   D-Glycerate 2-phosphate <=> Water + Phosphoenolpyruvate  (cytoplasm)
   Genes: 525309.3.1087_3.peg
   Rhea 10167; KEGG R00658; MetaNetX MNXR97932

4. Pyruvate Kinase (PYK), EC 2.7.1.40
   ADP + proton + Phosphoenolpyruvate => ATP + Pyruvate  (cytoplasm)
   Genes: 525309.3.591_36.peg
   Rhea 18160; KEGG R00200; MetaNetX MNXR103371

5. L-Lactate Dehydrogenase (LDH_L), EC 1.1.1.27
   L-lactate + Nicotinamide adenine dinucleotide <=> proton + Nicotinamide adenine dinucleotide - reduced + Pyruvate  (cytoplasm)
   Genes: 525309.3.peg.1122 or 525309.3.peg.1195 or 525309.3.peg.1305 or 525309.3.peg.1507 or 525309.3.peg.1886 or 525309.3.peg.557 or 525309.3.peg.800
   Rhea 23447; KEGG R00703; MetaNetX MNXR101040

6. phosphoenolpyruvate synthase (PPS), EC 2.7.9.2
   ATP + Water + Pyruvate => AMP + 2 proton + Phosphoenolpyruvate + hydrogenphosphate  (cytoplasm)
   Genes: 525309.3.peg.1072
   MetaNetX MNXR4414

7. aldose 1-epimerase (glucose), reversible (GALM1r), EC 5.1.3.3
   beta D-glucose <=> D-glucose  (cytoplasm)
   Genes: 525309.3.peg.1463 or 525309.3.peg.789
   MetaNetX MNXR93728

8. Hexokinase (D-Glucose:ATP) (HEX1), EC 2.7.1.1, 2.7.1.2
   ATP + D-glucose => ADP + D-Glucose 6-phosphate + proton  (cytoplasm)
   Genes: 525309.3.peg.245
   Rhea 17828; KEGG R00299; MetaNetX MNXR100612

9. alpha-D-Glucose 6-phosphate ketol-isomerase (G6PI), EC 5.3.1.9
   D-Glucose 6-phosphate <=> beta-D-glucose 6-phosphate  (cytoplasm)
   Genes: (525309.3.peg.1337 and 525309.3.peg.1338) or 525309.3.peg.410
   MetaNetX MNXR69084

10. beta-D-Glucose 6-phosphate ketol-isomerase (G6PI3), EC 5.3.1.9
   beta-D-glucose 6-phosphate <=> D-Fructose 6-phosphate  (cytoplasm)
   Genes: (525309.3.peg.1337 and 525309.3.peg.1338) or 525309.3.peg.410
   MetaNetX MNXR82946

11. Phosphofructokinase (PFK), EC 2.7.1.11
   ATP + D-Fructose 6-phosphate => ADP + D-Fructose 1,6-bisphosphate + proton  (cytoplasm)
   MetaNetX MNXR102507

12. Fructose-Bisphosphate Aldolase (FBA), EC 4.1.2.13
   D-Fructose 1,6-bisphosphate <=> Dihydroxyacetone phosphate + Glyceraldehyde 3-phosphate  (cytoplasm)
   Genes: 525309.3.1075_5.peg
   Rhea 14732; KEGG R01068; MetaNetX MNXR99459

13. Triose-Phosphate Isomerase (TPI), EC 5.3.1.1
   Dihydroxyacetone phosphate <=> Glyceraldehyde 3-phosphate  (cytoplasm)
   Genes: 525309.3.1074_45.peg or 525309.3.1086_45.peg or 525309.3.47_45.peg or 525309.3.743_45.peg
   KEGG R01015; MetaNetX MNXR104918

14. Glyceraldehyde-3-Phosphate Dehydrogenase (GAPD), EC 1.2.1.12, 1.2.1.59
   Glyceraldehyde 3-phosphate + Nicotinamide adenine dinucleotide + hydrogenphosphate <=> 3-Phospho-D-glyceroyl phosphate + proton + Nicotinamide adenine dinucleotide - reduced  (cytoplasm)
   Genes: 525309.3.1084_11.peg
   Rhea 10303; KEGG R01061; MetaNetX MNXR100040

15. Acylphosphatase (ACYP), EC 3.6.1.7
   3-Phospho-D-glyceroyl phosphate + Water => 3-Phospho-D-glycerate + proton + hydrogenphosphate  (cytoplasm)
   Genes: 525309.3.peg.262
   KEGG R01515; MetaNetX MNXR95410

16. Phosphoglycerate Kinase (PGK), EC 2.7.2.3
   3-Phospho-D-glycerate + ATP <=> 3-Phospho-D-glyceroyl phosphate + ADP  (cytoplasm)
   Genes: 525309.3.1085_30.peg
   Rhea 14804; KEGG R01512; MetaNetX MNXR102538

17. D-Glyceraldehyde-3-phosphate:NADP+ oxidoreductase(phosphorylating) (GAPD_NADP), EC 1.2.1.13, 1.2.1.59
   Glyceraldehyde 3-phosphate + Nicotinamide adenine dinucleotide phosphate + hydrogenphosphate <=> 3-Phospho-D-glyceroyl phosphate + proton + Nicotinamide adenine dinucleotide phosphate - reduced  (cytoplasm)
   Genes: 525309.3.1219_12.peg
   MetaNetX MNXR50925

18. Phosphoglycerate Mutase (PGM), EC 5.4.2.1, 5.4.2.11, 5.4.2.12
   D-Glycerate 2-phosphate <=> 3-Phospho-D-glycerate  (cytoplasm)
   Genes: 525309.3.1675_33.peg or 525309.3.694_33.peg or 525309.3.985_33.peg
   Rhea 15904; KEGG R01518; MetaNetX MNXR102547

19. Glucose-6-Phosphate Isomerase (PGI), EC 5.3.1.9
   D-Glucose 6-phosphate <=> D-Fructose 6-phosphate  (cytoplasm)
   Genes: 525309.3.1337_27.peg or 525309.3.1338_27.peg or 525309.3.410_27.peg
   MetaNetX MNXR102535

20. phosphoglucomutase (PGMT2), EC 5.4.2.2
   beta D-Glucose 1-phosphate <=> beta-D-glucose 6-phosphate  (cytoplasm)
   Genes: 525309.3.peg.1172
   MetaNetX MNXR6562

21. Phosphoglucomutase (PGMT), EC 5.4.2.2, 5.4.2.5, 5.4.2.8
   D-Glucose 1-phosphate <=> D-Glucose 6-phosphate  (cytoplasm)
   KEGG R08639; MetaNetX MNXR102548

22. ATPD-glucose 6-phosphotransferase (HEXb), EC 2.7.1.1
   ATP + beta D-glucose => ADP + beta-D-glucose 6-phosphate + proton  (cytoplasm)
   Genes: 525309.3.peg.245
   MetaNetX MNXR5673

23. pyruvate dehydrogenase (dihydrolipoamide) reversible (PDHbr), EC 2.3.1.12
   S-Acetyldihydrolipoamide + Coenzyme A <=> Acetyl-CoA + dihydrolipoamide  (cytoplasm)
   Genes: 525309.3.peg.466
   MetaNetX MNXR55828

24. pyruvate dehydrogenase (dihydrolipoamide dehydrogenase) (PDHc), EC 1.8.1.4
   dihydrolipoamide + Nicotinamide adenine dinucleotide => proton + lipoamide + Nicotinamide adenine dinucleotide - reduced  (cytoplasm)
   Genes: 525309.3.peg.1502 or 525309.3.peg.1741 or 525309.3.peg.467
   MetaNetX MNXR55548

25. D-Glyceraldehyde:NAD+ Oxidoreductase Ec:1.2.1.3 (r0392)
   D-Glyceraldehyde + Water + Nicotinamide adenine dinucleotide <=> D-glycerate + 2 proton + Nicotinamide adenine dinucleotide - reduced  (cytoplasm)
   Genes: 525309.3.peg.1219
   MetaNetX MNXR2740